Cellular respiration > oxidative phosphorylation > NADH dehydrogenase complex > module N (electron input) > component NQO3
Trifolium pratense, MapMan bin assignment (PLAZA 5.0)

Identifier: 2.4.1.1.3
Parent bin: Cellular respiration > oxidative phosphorylation > NADH dehydrogenase complex > module N (electron input)

Genes assigned to this bin (1):
- TPR.G23206
